Pathway: Starch and sucrose metabolism - Rickettsia monacensis
KEGG pathway rmc00500
Organism: Rickettsia monacensis (Prokaryotes > Bacteria > Alphaproteobacteria > Rickettsia)
Genes are placed on KEGG's reference pathway by orthology. The organism may not use every step.
Class: Metabolism > Carbohydrate metabolism

## Reactions
* Cellobiose => D-Glucose. Cellobiose + H2O <=> 2 D-Glucose (R00306, EC 3.2.1.21). Catalysed by beta-glucosidase: nagZ (RMONA_00225).
* Cellodextrin => Cellobiose + D-Glucose. Cellodextrin + (n-2) H2O <=> (n-2) D-Glucose + Cellobiose (R02887, EC 3.2.1.21). Catalysed by beta-glucosidase: nagZ.
* beta-D-Glucoside => D-Glucose. beta-D-Glucoside + H2O <=> D-Glucose + ROH (R03527, EC 3.2.1.21). Catalysed by beta-glucosidase: nagZ.
